One subsystem of EMBL GEMs Pantoea ananatis LMG 20103, a genome-scale metabolic model of Pantoea ananatis LMG 20103: 57 reactions and 43 genes.
The model file names no subsystems; reactions are grouped by the subsystem or pathway that their identifiers have in BiGG, VMH, KEGG or MetaCyc, so a group may be only a fragment of its pathway.

1. Acetaldehyde reversible transport
   Acetaldehyde [extracellular space] <=> Acetaldehyde [cytosol]
   Genes: none (spontaneous)

2. N-acetyl-D-mannosamine transport via PTS
   Phosphoenolpyruvate [cytosol] + N-Acetyl-D-mannosamine [extracellular space] => N-Acetyl-D-mannosamine 6-phosphate [cytosol] + Pyruvate [cytosol]
   Genes: WP_003848868.1 and WP_013026022.1 and WP_013026024.1 and WP_013026641.1 and WP_026020938.1

3. Pyruvate transport in via proton symport
   H+ [extracellular space] + Pyruvate [extracellular space] <=> H+ [cytosol] + Pyruvate [cytosol]
   Genes: WP_014606652.1

4. Adenine transport in via proton symport
   Adenine [extracellular space] + H+ [extracellular space] => Adenine [cytosol] + H+ [cytosol]
   Genes: WP_014332996.1

5. 2 oxoglutarate reversible transport via symport
   2-Oxoglutarate [extracellular space] + H+ [extracellular space] <=> 2-Oxoglutarate [cytosol] + H+ [cytosol]
   Genes: WP_049791859.1

6. L alanine reversible transport via proton symport
   L-Alanine [extracellular space] + H+ [extracellular space] <=> L-Alanine [cytosol] + H+ [cytosol]
   Genes: WP_013025298.1

7. L arganine reversible transport via proton symport
   L-Arginine [extracellular space] + H+ [extracellular space] => L-Arginine [cytosol] + H+ [cytosol]
   Genes: WP_028715042.1

8. Aspartate transport via proton symport (2 H)
   L-Aspartate [extracellular space] + 2 H+ [extracellular space] => L-Aspartate [cytosol] + 2 H+ [cytosol]
   Genes: WP_014594995.1

9. L-asparate transport via proton symport (3 H)
   L-Aspartate [extracellular space] + 3 H+ [extracellular space] => L-Aspartate [cytosol] + 3 H+ [cytosol]
   Genes: WP_013026439.1

10. Butyrate transport via proton symport, reversible
   Butyrate (n-C4:0) [extracellular space] + H+ [extracellular space] <=> Butyrate (n-C4:0) [cytosol] + H+ [cytosol]

11. Benzoate transport (diffusion)
   Benzoate [extracellular space] <=> Benzoate [cytosol]
   Genes: none (spontaneous)

12. Choline transport via proton symport
   Choline [extracellular space] + H+ [extracellular space] <=> Choline [cytosol] + H+ [cytosol]
   Genes: WP_013026042.1

13. CO2 transporter via diffusion
   CO2 [extracellular space] <=> CO2 [cytosol]
   Genes: none (spontaneous)

14. Deoxyadenosine transport in via proton symport
   Deoxyadenosine [extracellular space] + H+ [extracellular space] => Deoxyadenosine [cytosol] + H+ [cytosol]
   Genes: WP_013026628.1 or WP_022622732.1

15. Deoxycytidine transport in via proton symport
   Deoxycytidine [extracellular space] + H+ [extracellular space] => Deoxycytidine [cytosol] + H+ [cytosol]
   Genes: WP_013026628.1

16. D lactate transport via proton symport
   H+ [extracellular space] + D-Lactate [extracellular space] <=> H+ [cytosol] + D-Lactate [cytosol]
   Genes: WP_013024814.1

17. Deoxyuridine transport in via proton symport
   Deoxyuridine [extracellular space] + H+ [extracellular space] => Deoxyuridine [cytosol] + H+ [cytosol]
   Genes: WP_013026628.1

18. Ethanolamine transport via diffusion  extracellular
   Ethanolamine [extracellular space] <=> Ethanolamine [cytosol]
   Genes: WP_041457913.1

19. Formate transport via diffusion
   Formate [extracellular space] <=> Formate [cytosol]
   Genes: WP_013025235.1

20. Fructose transport via PEP:Pyr PTS (f6p generating)
   Phosphoenolpyruvate [cytosol] + D-Fructose [extracellular space] => D-Fructose 6-phosphate [cytosol] + Pyruvate [cytosol]
   Genes: WP_003848868.1 and WP_013026022.1 and WP_013026024.1 and WP_013026641.1 and WP_026020938.1

21. L-fucose transport via proton symport
   L-Fucose [extracellular space] + H+ [extracellular space] <=> L-Fucose [cytosol] + H+ [cytosol]

22. Fumarate transport via proton symport (2 H)
   Fumarate [extracellular space] + 2 H+ [extracellular space] => Fumarate [cytosol] + 2 H+ [cytosol]
   Genes: WP_014594995.1

23. Fumarate transport via proton symport (3 H)
   Fumarate [extracellular space] + 3 H+ [extracellular space] => Fumarate [cytosol] + 3 H+ [cytosol]
   Genes: WP_013026439.1

24. D-glucose transport in via proton symport
   D-Glucose [extracellular space] + H+ [extracellular space] => D-Glucose [cytosol] + H+ [cytosol]
   Genes: WP_014594508.1

25. Glyceraldehyde facilitated diffusion
   D-Glyceraldehyde [extracellular space] <=> D-Glyceraldehyde [cytosol]
   Genes: WP_013027695.1

26. Glycolate transport via proton symport, reversible
   Glycolate [extracellular space] + H+ [extracellular space] <=> Glycolate [cytosol] + H+ [cytosol]
   Genes: WP_013024814.1

27. Glycerol transport via channel
   Glycerol [cytosol] <=> Glycerol [extracellular space]
   Genes: WP_013027695.1

28. Glycine reversible transport via proton symport
   Glycine [extracellular space] + H+ [extracellular space] <=> Glycine [cytosol] + H+ [cytosol]
   Genes: WP_013025298.1

29. Guanosine transport in via proton symport
   Guanosine [extracellular space] + H+ [extracellular space] => Guanosine [cytosol] + H+ [cytosol]
   Genes: WP_022622732.1

30. Guanine reversible transport via proton symport
   Guanine [extracellular space] + H+ [extracellular space] => Guanine [cytosol] + H+ [cytosol]
   Genes: WP_014332996.1

31. H2O transport via diffusion
   H2O [extracellular space] <=> H2O [cytosol]
   Genes: WP_022623264.1 (can also be spontaneous)

32. H2St
   Hydrogen sulfide [extracellular space] <=> Hydrogen sulfide [cytosol]
   Genes: none (spontaneous)

33. Indole transport via proton symport, reversible
   H+ [extracellular space] + Indole [extracellular space] <=> H+ [cytosol] + Indole [cytosol]
   Genes: WP_013027818.1

34. Potassium reversible transport  via proton symport
   H+ [extracellular space] + Potassium [extracellular space] => H+ [cytosol] + Potassium [cytosol]
   Genes: WP_013024109.1 or WP_013024741.1

35. Lactose transport via proton symport
   H+ [extracellular space] + Lactose [extracellular space] <=> H+ [cytosol] + Lactose [cytosol]
   Genes: WP_041457445.1

36. L lactate reversible transport via proton symport
   H+ [extracellular space] + L-Lactate [extracellular space] <=> H+ [cytosol] + L-Lactate [cytosol]
   Genes: WP_013024814.1 or WP_014606652.1

37. L lysine reversible transport via proton symport
   H+ [extracellular space] + L-Lysine [extracellular space] => H+ [cytosol] + L-Lysine [cytosol]
   Genes: WP_013026430.1

38. Malate transport via proton symport (2 H)
   2 H+ [extracellular space] + L-Malate [extracellular space] => 2 H+ [cytosol] + L-Malate [cytosol]
   Genes: WP_014594995.1

39. Malate transport via proton symport (3 H)
   3 H+ [extracellular space] + L-Malate [extracellular space] => 3 H+ [cytosol] + L-Malate [cytosol]
   Genes: WP_013026439.1

40. Maltopentaose transport via ABC system
   ATP [cytosol] + H2O [cytosol] + Maltopentaose [extracellular space] => ADP [cytosol] + H+ [cytosol] + Maltopentaose [cytosol] + Phosphate [cytosol]
   Genes: WP_013025787.1 and WP_013025790.1 and WP_014593717.1 and WP_022622784.1 and WP_041457639.1

41. Maltotetraose transport via ABC system, EC 3.6.3
   ATP [cytosol] + H2O [cytosol] + Maltotetraose [extracellular space] => ADP [cytosol] + H+ [cytosol] + Maltotetraose [cytosol] + Phosphate [cytosol]
   Genes: WP_013025787.1 and WP_013025790.1 and WP_014593717.1 and WP_022622784.1 and WP_041457639.1

42. Melibiose transport in via symport
   H+ [extracellular space] + Melibiose [extracellular space] => H+ [cytosol] + Melibiose [cytosol]
   Genes: WP_013027105.1

43. Methanol diffusion
   Methanol [extracellular space] <=> Methanol [cytosol]

44. Sodium proton antiporter  HNA is 11
   Sodium [cytosol] + H+ [extracellular space] => H+ [cytosol] + Sodium [extracellular space]
   Genes: WP_013024185.1 or WP_013025529.1 or WP_013027620.1

45. Ammonia reversible transport
   Ammonium [extracellular space] <=> Ammonium [cytosol]
   Genes: WP_014606435.1 (can also be spontaneous)

46. NMN permease
   NMN [extracellular space] => NMN [cytosol]
   Genes: WP_014593205.1

47. O2 transport  diffusion
   O2 [extracellular space] <=> O2 [cytosol]
   Genes: none (spontaneous)

48. Phosphate reversible transport via symport
   H+ [extracellular space] + Phosphate [extracellular space] <=> H+ [cytosol] + Phosphate [cytosol]
   Genes: WP_013027601.1

49. Pantothenate sodium symporter
   Sodium [extracellular space] + (R)-Pantothenate [extracellular space] <=> Sodium [cytosol] + (R)-Pantothenate [cytosol]
   Genes: WP_041457832.1

50. L proline reversible transport via proton symport
   H+ [extracellular space] + L-Proline [extracellular space] <=> H+ [cytosol] + L-Proline [cytosol]
   Genes: WP_013027585.1 or WP_013027813.1

51. Na+/Proline-L symporter
   Sodium [extracellular space] + L-Proline [extracellular space] => Sodium [cytosol] + L-Proline [cytosol]
   Genes: WP_013026129.1

52. Spermidine transport out via proton antiport
   Spermidine [cytosol] + H+ [extracellular space] => H+ [cytosol] + Spermidine [extracellular space]
   Genes: WP_013024211.1

53. Succinate transport via proton symport (2 H)
   2 H+ [extracellular space] + Succinate [extracellular space] => 2 H+ [cytosol] + Succinate [cytosol]
   Genes: WP_014594995.1

54. Succintate transport via proton symport (3 H)
   3 H+ [extracellular space] + Succinate [extracellular space] => 3 H+ [cytosol] + Succinate [cytosol]
   Genes: WP_013026439.1

55. Urea transport via facilitate diffusion
   Urea [extracellular space] <=> Urea [cytosol]
   Genes: WP_013027695.1

56. Uridine transport in via proton symport
   H+ [extracellular space] + Uridine [extracellular space] => H+ [cytosol] + Uridine [cytosol]
   Genes: WP_013026628.1

57. Xanthosine transport in via proton symport
   H+ [extracellular space] + Xanthosine [extracellular space] <=> H+ [cytosol] + Xanthosine [cytosol]
   Genes: WP_022622732.1

Subsystem: Transport, extracellular